Organism: Frigidibacter albus. Proteins placed by automatic annotation (unreviewed entries).

Other members. Genes: efp (GS660_09030, A0A6L8VFV7), efp (GS660_07620, A0A6L8VGY5)

Pathway: polypeptide chain elongation (protein biosynthesis) in Frigidibacter albus.
